GMP biosynthesis in Apilactobacillus kunkeei

Class: Purine metabolism. Proteins placed by automatic annotation (unreviewed entries).

Sub-pathway: GMP from XMP (L-Gln route)
Step 1 of 1: GMP synthase (glutamine-hydrolyzing) (EC 6.3.5.2). Genes: guaA (RZ71_01150, A0A0N0UUY2)
  XMP + L-glutamine + ATP + H2O = GMP + L-glutamate + AMP + diphosphate + 2 H(+) [RHEA:11680]
